Organism: Streptomyces qinglanensis. Proteins placed by automatic annotation (unreviewed entries).

Other members. Genes: SAMN05421870_104456 (A0A1H9SFL6)

Pathway: 1,4-dihydroxy-2-naphthoate biosynthesis (quinol/quinone metabolism) in Streptomyces qinglanensis.
